Organism: Rhodosalinus halophilus. Proteins placed by automatic annotation (unreviewed entries).

Sub-pathway: 5-phospho-alpha-D-ribose 1-diphosphate from D-ribose 5-phosphate (route I)
Step 1 of 1: ribose-phosphate diphosphokinase (EC 2.7.6.1). Genes: prs (DRV85_08230, A0A365UA20)
  D-ribose 5-phosphate + ATP = 5-phospho-alpha-D-ribose 1-diphosphate + AMP + H(+) [RHEA:15609]

Sub-pathway: 5-phospho-alpha-D-ribose 1-diphosphate from D-ribose 5-phosphate (route II)
Step 3 of 3: ribose 1,5-bisphosphate phosphokinase (EC 2.7.4.23). Genes: phnN (DRV85_09370, A0A365UAC9)
  alpha-D-ribose 1,5-bisphosphate + ATP = 5-phospho-alpha-D-ribose 1-diphosphate + ADP [RHEA:20109]

Not placed at a step:
Member: phosphopentomutase (EC 5.4.2.7). Genes: deoB (DRV85_01400, A0A365UDJ5)
  alpha-D-ribose 1-phosphate = D-ribose 5-phosphate [RHEA:18793]
  2-deoxy-alpha-D-ribose 1-phosphate = 2-deoxy-D-ribose 5-phosphate [RHEA:27658]

Pathway: 5-phospho-alpha-D-ribose 1-diphosphate biosynthesis (metabolic intermediate biosynthesis) in Rhodosalinus halophilus.
